Organism: Alistipes dispar. Proteins placed by automatic annotation (unreviewed entries).

Sub-pathway: formate from pyruvate
Step 1 of 1: formate C-acetyltransferase (EC 2.3.1.54). Genes: A5CPEGH6_09740 (A0A4Y1X1E8)
  formate + acetyl-CoA = pyruvate + CoA [RHEA:11844]

Pathway: pyruvate fermentation (fermentation) in Alistipes dispar.
